L-valine biosynthesis in Nakamurella flava

Class: Amino-acid biosynthesis. Proteins placed by automatic annotation (unreviewed entries).

Sub-pathway: L-valine from pyruvate
Step 1 of 4: acetolactate synthase (EC 2.2.1.6). Genes: FDO65_07670 (A0A4U6QLL8), ilvN (FDO65_07665, A0A4U6QLP3)
  2 pyruvate + H(+) = (2S)-2-acetolactate + CO2 [RHEA:25249]
Step 2 of 4: ketol-acid reductoisomerase (NADP(+)) (EC 1.1.1.86); ketol-acid reductoisomerase [NAD(P)(+)] (EC 1.1.1.383). Genes: ilvC (FDO65_07660, A0A4U6QN31)
  (2R)-2,3-dihydroxy-3-methylbutanoate + NADP(+) = (2S)-2-acetolactate + NADPH + H(+) [RHEA:22068]
  (2R,3R)-2,3-dihydroxy-3-methylpentanoate + NADP(+) = (S)-2-ethyl-2-hydroxy-3-oxobutanoate + NADPH + H(+) [RHEA:13493]
Step 3 of 4: dihydroxy-acid dehydratase (EC 4.2.1.9). Genes: ilvD (FDO65_11925, A0A4U6QE17), ilvD (FDO65_11605, A0A4U6QGT0)
  (2R)-2,3-dihydroxy-3-methylbutanoate = 3-methyl-2-oxobutanoate + H2O [RHEA:24809]
  (2R,3R)-2,3-dihydroxy-3-methylpentanoate = (S)-3-methyl-2-oxopentanoate + H2O [RHEA:27694]
Step 4 of 4: branched-chain-amino-acid transaminase (EC 2.6.1.42). Genes: FDO65_06015 (A0A4U6QM93)
  L-isoleucine + 2-oxoglutarate = (S)-3-methyl-2-oxopentanoate + L-glutamate [RHEA:24801]
  L-valine + 2-oxoglutarate = 3-methyl-2-oxobutanoate + L-glutamate [RHEA:24813]
  L-leucine + 2-oxoglutarate = 4-methyl-2-oxopentanoate + L-glutamate [RHEA:18321]
